Isopentenyl diphosphate biosynthesis via DXP pathway in Deinococcus radiophilus

Class: Isoprenoid biosynthesis. Proteins placed by automatic annotation (unreviewed entries).

Sub-pathway: isopentenyl diphosphate from 1-deoxy-D-xylulose 5-phosphate
Step 1 of 6: 1-deoxy-D-xylulose-5-phosphate reductoisomerase (EC 1.1.1.267). Genes: dxr (EJ104_02750, A0A431W3C3)
  2-C-methyl-D-erythritol 4-phosphate + NADP(+) = 1-deoxy-D-xylulose 5-phosphate + NADPH + H(+) [RHEA:13717]
Step 2 of 6: 2-C-methyl-D-erythritol 4-phosphate cytidylyltransferase (EC 2.7.7.60). Genes: ispD (EJ104_03945, A0A431W0Q8)
  2-C-methyl-D-erythritol 4-phosphate + CTP + H(+) = 4-CDP-2-C-methyl-D-erythritol + diphosphate [RHEA:13429]
Step 3 of 6: 4-(cytidine 5'-diphospho)-2-C-methyl-D-erythritol kinase (EC 2.7.1.148). Genes: ispE (EJ104_03940, A0A3S0I768)
  4-CDP-2-C-methyl-D-erythritol + ATP = 4-CDP-2-C-methyl-D-erythritol 2-phosphate + ADP + H(+) [RHEA:18437]
Step 4 of 6: 2-C-methyl-D-erythritol 2,4-cyclodiphosphate synthase (EC 4.6.1.12). Genes: ispF (EJ104_03720, A0A431W0F0)
  4-CDP-2-C-methyl-D-erythritol 2-phosphate = 2-C-methyl-D-erythritol 2,4-cyclic diphosphate + CMP [RHEA:23864]
Step 5 of 6: (E)-4-hydroxy-3-methylbut-2-enyl-diphosphate synthase (flavodoxin) (EC 1.17.7.3). Genes: ispG (EJ104_06975, A0A3S0RFQ0)
  (2E)-4-hydroxy-3-methylbut-2-enyl diphosphate + oxidized [flavodoxin] + H2O + 2 H(+) = 2-C-methyl-D-erythritol 2,4-cyclic diphosphate + reduced [flavodoxin] [RHEA:43604]
Step 6 of 6: 4-hydroxy-3-methylbut-2-enyl diphosphate reductase (EC 1.17.7.4). Genes: ispH (EJ104_03185, A0A431W1N9)
  isopentenyl diphosphate + 2 oxidized [2Fe-2S]-[ferredoxin] + H2O = (2E)-4-hydroxy-3-methylbut-2-enyl diphosphate + 2 reduced [2Fe-2S]-[ferredoxin] + 2 H(+) [RHEA:24488]
  dimethylallyl diphosphate + 2 oxidized [2Fe-2S]-[ferredoxin] + H2O = (2E)-4-hydroxy-3-methylbut-2-enyl diphosphate + 2 reduced [2Fe-2S]-[ferredoxin] + 2 H(+) [RHEA:24825]
